Organism: Elaeis guineensis
Source: MapMan bin assignment (PLAZA 5.0)

Genes assigned to this bin (4):
p5.00_sc00001_p0737, p5.00_sc00005_p0005, p5.00_sc00037_p0062, p5.00_sc00058_p0038

MapMan bin: Protein modification > targeting peptide maturation > endomembrane system > SPC endoplasmic signal peptidase complex > component SPCs3
Identifier: 18.11.1.1.4
Parent bin: Protein modification > targeting peptide maturation > endomembrane system > SPC endoplasmic signal peptidase complex
